Organism: Utricularia gibba
Source: MapMan bin assignment (PLAZA 5.0)

Genes assigned to this bin (1):
- unitig_22.g6175

MapMan bin: Cell cycle organisation > cell cycle control > cyclin-dependent regulation > cyclin-dependent protein kinase complex > catalytic component CDKC
Identifier: 13.1.1.2.3
Parent bin: Cell cycle organisation > cell cycle control > cyclin-dependent regulation > cyclin-dependent protein kinase complex
